L-histidine degradation into L-glutamate in Amycolatopsis saalfeldensis

Class: Amino-acid degradation. Proteins placed by automatic annotation (unreviewed entries).

Sub-pathway: N-formimidoyl-L-glutamate from L-histidine
Step 1 of 3: histidine ammonia-lyase (EC 4.3.1.3). Genes: SAMN04489732_111241 (A0A1H8Y730)
  L-histidine = trans-urocanate + NH4(+) [RHEA:21232]
Step 2 of 3: urocanate hydratase (EC 4.2.1.49). Genes: hutU (SAMN04489732_111240, A0A1H8Y6L9)
  4-imidazolone-5-propanoate = trans-urocanate + H2O [RHEA:13101]
Step 3 of 3: imidazolonepropionase (EC 3.5.2.7). Genes: hutI (SAMN04489732_111237, A0A1H8Y753)
  4-imidazolone-5-propanoate + H2O = N-formimidoyl-L-glutamate [RHEA:23660]
